Ubiquinone biosynthesis in Rhodoblastus sphagnicola

Class: Cofactor biosynthesis. Proteins placed by automatic annotation (unreviewed entries).

Member: 4-hydroxybenzoate polyprenyltransferase (EC 2.5.1.39). Genes: ubiA (CCR94_12000, A0A2S6N7N6)
  all-trans-octaprenyl diphosphate + 4-hydroxybenzoate = 4-hydroxy-3-(all-trans-octaprenyl)benzoate + diphosphate [RHEA:27782]
Member: 2-methoxy-6-polyprenyl-1,4-benzoquinol methylase (EC 2.1.1.201); demethylmenaquinone methyltransferase (EC 2.1.1.163). Genes: ubiE (CCR94_23425, A0A2S6MUE1), ubiE (CCR94_13740, A0A2S6N5Y5)
  a 2-methoxy-6-(all-trans-polyprenyl)benzene-1,4-diol + S-adenosyl-L-methionine = a 5-methoxy-2-methyl-3-(all-trans-polyprenyl)benzene-1,4-diol + S-adenosyl-L-homocysteine + H(+) [RHEA:28286]
  a 2-demethylmenaquinol + S-adenosyl-L-methionine = a menaquinol + S-adenosyl-L-homocysteine + H(+) [RHEA:42640]
Member: 3-demethylubiquinol 3-O-methyltransferase (EC 2.1.1.64); 2-polyprenyl-6-hydroxyphenol methylase (EC 2.1.1.222). Genes: ubiG (CCR94_07585, A0A2S6NBI9)
  a 3-demethylubiquinol + S-adenosyl-L-methionine = a ubiquinol + S-adenosyl-L-homocysteine + H(+) [RHEA:44380]
  a 3-(all-trans-polyprenyl)benzene-1,2-diol + S-adenosyl-L-methionine = a 2-methoxy-6-(all-trans-polyprenyl)phenol + S-adenosyl-L-homocysteine + H(+) [RHEA:31411]
Other members. Genes: CCR94_23430 (A0A2S6MUE7), ubiV (CCR94_07990, A0A2S6NBA0), ubiU (CCR94_07985, A0A2S6NBC8), CCR94_05290 (A0A2S6NDE7)
